Lipid metabolism > sphingolipid metabolism > ceramide biosynthesis > serine C-palmitoyltransferase activity > serine C-palmitoyltransferase complex
Oryza sativa Japonica Group, MapMan bin assignment (MapMan store resource 541)

Identifier: 5.4.1.1.1
Parent bin: Lipid metabolism > sphingolipid metabolism > ceramide biosynthesis > serine C-palmitoyltransferase activity
Child terms with annotated genes: Lipid metabolism > sphingolipid metabolism > ceramide biosynthesis > serine C-palmitoyltransferase activity > serine C-palmitoyltransferase complex > catalytic subunit LCB1 (3); Lipid metabolism > sphingolipid metabolism > ceramide biosynthesis > serine C-palmitoyltransferase activity > serine C-palmitoyltransferase complex > catalytic subunit LCB2 (4); Lipid metabolism > sphingolipid metabolism > ceramide biosynthesis > serine C-palmitoyltransferase activity > serine C-palmitoyltransferase complex > small regulatory subunit ssSPT (4)

Lipid metabolism > sphingolipid metabolism > ceramide biosynthesis > serine C-palmitoyltransferase activity > serine C-palmitoyltransferase complex > catalytic subunit LCB1 (3):
- LOC4331075 (long chain base biosynthesis protein 1b-like)
- LOC4332274 (long chain base biosynthesis protein 1a-like)
- LOC4348231 (long chain base biosynthesis protein 1c-like)

Lipid metabolism > sphingolipid metabolism > ceramide biosynthesis > serine C-palmitoyltransferase activity > serine C-palmitoyltransferase complex > catalytic subunit LCB2 (4):
- LOC4326964 (long chain base biosynthesis protein 2b-like)
- LOC4326965 (long chain base biosynthesis protein 2c)
- LOC4326966 (long chain base biosynthesis protein 2d-like)
- LOC4350591 (long chain base biosynthesis protein 2a-like)

Lipid metabolism > sphingolipid metabolism > ceramide biosynthesis > serine C-palmitoyltransferase activity > serine C-palmitoyltransferase complex > small regulatory subunit ssSPT (4):
- LOC_Os07g26600
- LOC_Os04g43824
- LOC4343114 (uncharacterized LOC4343114)
- LOC4343112 (uncharacterized LOC4343112)
